Pyrimidine metabolism in Pongo abelii
Subsystem of 9601 (GEMsforTrophicLevels), a genome-scale metabolic model of Pongo abelii. It holds 78 reactions and 73 genes.

1. HMR_4030, EC 2.7.4.6
   ADP + CTP <-> ATP + CDP  (mitochondria)
   Genes: NME7 or ENSPPYG00000005024 or ENSPPYG00000006908 or ENSPPYG00000006961 or ENSPPYG00000008268 or NME6 or NME5
   Evidence: PMID 132087

2. HMR_4670, EC 2.7.4.6
   ADP + dCTP <-> ATP + dCDP  (cytosol)
   Genes: NME7 or ENSPPYG00000005024 or ENSPPYG00000006908 or ENSPPYG00000006961 or ENSPPYG00000008268 or NME6 or NME5
   Evidence: PMID 11768308, 2546816, 2832402

3. HMR_4512, EC 2.7.4.14
   ADP + dCDP <-> ATP + dCMP  (cytosol)
   Genes: CMPK1
   Evidence: PMID 10462544, 11912132

4. HMR_4510, EC 3.1.3.5
   dCMP + H2O -> deoxycytidine + Pi  (cytosol)
   Genes: NT5C1A or NT5C2 or ENSPPYG00000008030 or NT5C3B or NT5C or ENSPPYG00000012626 or ACP3 or NT5E or RBAK or NT5C3A
   Evidence: PMID 11690631, 17405878, 6284244, 7999131

5. HMR_4513, EC 2.7.1.74
   ATP + deoxycytidine -> ADP + dCMP + H+  (cytosol)
   Genes: DCK
   Evidence: PMID 12036920, 1657002, 213049, 8399394, 9342341, 9593124

6. HMR_4514, EC 3.5.4.14
   deoxycytidine + H2O -> deoxyuridine + NH3  (cytosol)
   Genes: CDA or AICDA

7. HMR_6623, EC 2.7.1.21
   deoxyuridine + dGTP -> dGDP + dUMP + H+  (cytosol)
   Genes: TK1
   Evidence: PMID 11812127

8. HMR_4642, EC 3.1.3.-
   dUMP + H2O -> deoxyuridine + Pi  (cytosol)
   Genes: ENSPPYG00000008030 or NT5C

9. HMR_4644, EC 2.1.1.45
   5,10-methylene-THF + dUMP <-> dihydrofolate + dTMP  (cytosol)
   Genes: TYMS
   Evidence: PMID 15375535, 15992031, 34155, 3567221, 8621617

10. HMR_4056, EC 3.1.3.5, 3.1.3.35
   dTMP + H2O -> Pi + thymidine  (cytosol)
   Genes: NT5C1A or NT5C2 or ENSPPYG00000008030 or NT5C3B or NT5C or ENSPPYG00000012626 or ACP3 or NT5E or RBAK or NT5C3A
   Evidence: PMID 14235544, 15262124, 15990964

11. HMR_4485, EC 2.4.2.1, 2.4.2.4
   2-deoxy-D-ribose-1-phosphate + thymine <-> Pi + thymidine  (cytosol)
   Genes: PNP or ENSPPYG00000011992
   Evidence: PMID 15262124, 15990964

12. HMR_4637, EC 2.7.4.12, 2.7.4.9
   ADP + dTDP <-> ATP + dTMP  (cytosol)
   Genes: DTYMK
   Evidence: PMID 8845311

13. HMR_4675, EC 2.7.4.6
   ATP + dUDP -> ADP + dUTP  (mitochondria)
   Genes: NME7 or ENSPPYG00000005024 or ENSPPYG00000006908 or ENSPPYG00000006961 or ENSPPYG00000008268 or NME6 or NME5
   Evidence: PMID 132087

14. HMR_4643, EC 3.6.1.23, 3.6.1.19
   dUTP + H2O -> dUMP + H+ + PPi  (mitochondria)
   Genes: DUT or ITPA
   Evidence: PMID 8631816

15. HMR_6621, EC 1.17.4.1
   dUTP + H2O + oxidized thioredoxin <-> thioredoxin + UTP  (mitochondria)
   Genes: (RRM1 and TXN2 and RRM2 and RRM2B) or (RRM1 and RRM2 and RRM2B and TXN)
   Evidence: PMID 6997299, 8483833

16. Ribonucleoside-Diphosphate Reductase (RE0456M), EC 1.17.4.1
   thioredoxin + UTP <-> dUTP + H2O + oxidized thioredoxin  (mitochondria)
   Evidence: PMID 6997299, 8483833

17. HMR_6615, EC 2.7.4.6
   dADP + dTTP <-> dATP + dTDP  (mitochondria)
   Genes: NME7 or ENSPPYG00000005024 or ENSPPYG00000006908 or ENSPPYG00000006961 or ENSPPYG00000008268 or NME6 or NME5
   Evidence: PMID 3026468

18. HMR_6612, EC 2.7.4.9
   dADP + dTDP <-> dATP + dTMP  (mitochondria)
   Genes: DTYMK
   Evidence: PMID 8024690

19. HMR_4484, EC 3.1.3.5, 3.1.3.35
   dTMP + H2O -> Pi + thymidine  (mitochondria)
   Genes: NT5C1A or NT5C2 or ENSPPYG00000008030 or NT5C3B or NT5C or ENSPPYG00000012626 or ACP3 or NT5E or RBAK or NT5C3A
   Evidence: PMID 14235544, 15262124, 15990964

20. DTMP Kinase in Mitochondria (DTMPKm), EC 2.7.4.12, 2.7.4.13, 2.7.4.9
   ATP + dTMP -> ADP + dTDP  (mitochondria)
   Genes: DTYMK
   Evidence: PMID 17403938

21. HMR_6616, EC 2.7.4.6
   dADP + dTTP <-> dATP + dTDP  (nucleus)
   Genes: NME7 or ENSPPYG00000005024 or ENSPPYG00000006908 or ENSPPYG00000006961 or ENSPPYG00000008268 or NME6 or NME5
   Evidence: PMID 3026468

22. HMR_6613, EC 2.7.4.9
   dADP + dTDP <-> dATP + dTMP  (nucleus)
   Genes: DTYMK
   Evidence: PMID 8024690

23. HMR_3793, EC 2.6.1.40
   2-methyl-3-oxopropanoate + alanine <-> D-3-amino-isobutanoate + pyruvate  (mitochondria)
   Genes: AGXT2
   Evidence: PMID 5773299

24. HMR_3931, EC 1.8.1.9
   H+ + NADPH + oxidized thioredoxin -> NADP+ + thioredoxin  (cytosol)
   Genes: TXNRD1 or TXNRD2 or TXNRD3
   Evidence: PMID 10462449, 11060283, 15110392

25. HMR_4008, EC 2.7.4.14, 2.7.4.4
   ADP + UDP <-> ATP + UMP  (cytosol)
   Genes: CMPK1
   Evidence: PMID 10462544, 11912132, 132087, 7581800, 8867780

26. HMR_3970, EC 3.1.3.5
   H2O + UMP -> Pi + uridine  (cytosol)
   Genes: NT5C1A or NT5C2 or ENSPPYG00000008030 or NT5C3B or NT5C or ENSPPYG00000012626 or NT5E or NT5C3A

27. HMR_3969, EC 2.7.1.48
   ITP + uridine -> H+ + IDP + UMP  (cytosol)
   Genes: UCK2 or UCK1

28. HMR_4579, EC 2.4.2.3
   Pi + uridine <-> ribose-1-phosphate + uracil  (cytosol)
   Genes: UPP2 or UPP1
   Evidence: PMID 8339277

29. HMR_4343, EC 2.4.2.9
   PRPP + uracil -> PPi + UMP  (cytosol)
   Genes: UPRT

30. HMR_4345, EC 1.3.1.2
   5,6-Dihydrouracil + NADP+ <-> H+ + NADPH + uracil  (cytosol)
   Genes: DPYD
   Evidence: PMID 15450176, 8429016

31. HMR_7744, EC 4.2.1.70
   H2O + pseudouridine-5-phosphate <-> ribose-5-phosphate + uracil  (cytosol)
   Genes: RPUSD4

32. HMR_5299, EC 2.7.1.48
   ATP + uridine -> ADP + H+ + UMP  (cytosol)
   Genes: UCK2 or UCKL1 or UCK1
   Evidence: PMID 11306702, 9923963

33. HMR_5352, EC 2.7.1.48
   dUTP + uridine -> dUDP + H+ + UMP  (cytosol)
   Genes: UCK2 or UCKL1 or UCK1
   Evidence: PMID 11306702, 11494055, 64250, 9923963

34. HMR_4673, EC 2.7.4.6
   ADP + dUTP <-> ATP + dUDP  (cytosol)
   Genes: NME7 or ENSPPYG00000005024 or ENSPPYG00000006908 or ENSPPYG00000006961 or ENSPPYG00000008268 or NME6 or NME5
   Evidence: PMID 132087

35. HMR_4034, EC 6.3.5.5
   2 ATP + glutamine + H2O + HCO3- -> 2 ADP + carbamoyl-phosphate + glutamate + 2 H+ + Pi  (cytosol)
   Genes: CAD
   Evidence: PMID 2472341, 29209, 8089153

36. HMR_4050, EC 2.1.3.2
   H+ + N-carbamoyl-L-aspartate + Pi <-> aspartate + carbamoyl-phosphate  (cytosol)
   Genes: CAD
   Evidence: PMID 13319326, 29209

37. HMR_4036, EC 4.1.1.23
   H+ + orotidine-5-phosphate -> CO2 + UMP  (cytosol)
   Genes: UMPS
   Evidence: PMID 856170, 8631878, 9042911

38. HMR_4059, EC 3.6.1.5, 3.6.1.6
   H2O + UDP -> H+ + Pi + UMP  (endoplasmic reticulum)
   Genes: ENTPD1 or ENSPPYG00000008700 or ENTPD6 or ENTPD3 or ENSPPYG00000018437 or ENTPD2 or ENTPD8
   Evidence: PMID 10858452

39. HMR_4060, EC 3.6.1.5, 3.6.1.6
   H2O + UDP -> H+ + Pi + UMP  (extracellular)
   Genes: ENTPD1 or ENSPPYG00000008700 or ENTPD6 or ENTPD3 or ENSPPYG00000018437 or ENTPD2 or ENTPD8
   Evidence: PMID 10858452

40. HMR_4127, EC 3.6.1.8, 3.6.1.9, 3.6.1.45
   H2O + UDP-glucose -> glucose-1-phosphate + 2 H+ + UMP  (cytosol)
   Genes: NUDT14 or ENPP3 or ENPP1
   Evidence: PMID 11579996, 11946484, 12429023, 12846830, 1315502, 2822037, 2848456, 3001038, 4403504, 7532398, 7860751, 8001561

41. HMR_4177, EC 3.1.3.5
   CMP + H2O -> cytidine + Pi  (cytosol)
   Genes: NT5C1A or NT5C2 or ENSPPYG00000008030 or NT5C3B or NT5C or ENSPPYG00000012626 or ACP3 or NT5E or RBAK or NT5C3A
   Evidence: PMID 7479738

42. HMR_4182, EC 2.7.1.-
   cytidine + GTP -> CMP + GDP + H+  (cytosol)
   Genes: FAM20B or FGGY or NOL9 or FN3KRP or FN3K

43. HMR_4580, EC 3.5.4.5
   cytidine + H2O -> NH3 + uridine  (cytosol)
   Genes: APOBEC4 or CDA or AICDA
   Evidence: PMID 17066440, 17560270, 17640070, 17672864, 18306229

44. HMR_4676, EC 2.7.1.48
   cytidine + dUTP -> CMP + dUDP + H+  (cytosol)
   Genes: UCK2 or UCKL1 or UCK1
   Evidence: PMID 11306702, 9923963

45. HMR_4179, EC 3.1.3.5
   CMP + H2O -> cytidine + Pi  (extracellular)
   Genes: NT5C1A or NT5C2 or ENSPPYG00000008030 or NT5C3B or NT5C or ENSPPYG00000012626 or ACP3 or NT5E or RBAK or NT5C3A
   Evidence: PMID 7479738

46. HMR_4192, EC 3.6.1.5
   CTP + H2O -> CDP + H+ + Pi  (extracellular)
   Genes: ENTPD1 or ENTPD3 or ENTPD8
   Evidence: PMID 15652174, 16752921, 17095758

47. HMR_4183, EC 3.6.1.5
   CDP + H2O -> CMP + H+ + Pi  (extracellular)
   Genes: ENTPD1 or ENTPD3 or ENTPD8
   Evidence: PMID 15652174, 16752921, 17095758

48. HMR_4210, EC 2.7.1.40
   H+ + PEP + UDP -> pyruvate + UTP  (cytosol)
   Genes: PKM or PKLR
   Evidence: PMID 1009117, 7154942

49. HMR_6627, EC 2.7.1.40
   dTDP + H+ + PEP <-> dTTP + pyruvate  (cytosol)
   Genes: PKM or PKLR
   Evidence: PMID 8967971, 10585400

50. HMR_6614, EC 2.7.4.6
   dADP + dTTP <-> dATP + dTDP  (cytosol)
   Genes: NME7 or ENSPPYG00000005024 or ENSPPYG00000006908 or ENSPPYG00000006961 or ENSPPYG00000008268 or NME6 or NME5
   Evidence: PMID 3026468

51. HMR_4635, EC 2.7.4.6
   ADP + dTTP <-> ATP + dTDP  (cytosol)
   Genes: NME7 or ENSPPYG00000005024 or ENSPPYG00000006908 or ENSPPYG00000006961 or ENSPPYG00000008268 or NME6 or NME5
   Evidence: PMID 132087

52. HMR_4006, EC 2.7.4.6
   ADP + UTP <-> ATP + UDP  (cytosol)
   Genes: NME7 or ENSPPYG00000005024 or ENSPPYG00000006908 or ENSPPYG00000006961 or ENSPPYG00000008268 or NME6 or NME5
   Evidence: PMID 132087

53. HMR_4032, EC 6.3.4.2
   ATP + NH3 + UTP -> ADP + CTP + H+ + Pi  (cytosol)
   Genes: CTPS1 or CTPS2
   Evidence: PMID 10064135, 7695960, 8365402, 932036

54. HMR_4028, EC 2.7.4.6
   ADP + CTP <-> ATP + CDP  (cytosol)
   Genes: NME7 or ENSPPYG00000005024 or ENSPPYG00000006908 or ENSPPYG00000006961 or ENSPPYG00000008268 or NME6 or NME5
   Evidence: PMID 132087

55. HMR_4194, EC 6.3.4.2
   ATP + glutamine + H2O + UTP -> ADP + CTP + glutamate + 2 H+ + Pi  (cytosol)
   Genes: CTPS1 or CTPS2
   Evidence: PMID 16820675, 932036

56. HMR_4211, EC 3.6.1.19
   H2O + UTP -> H+ + PPi + UMP  (extracellular)
   Genes: ITPA
   Evidence: PMID 15652174, 16752921, 17095758

57. HMR_4346, EC 3.5.2.2
   5,6-Dihydrouracil + H2O -> 3-ureidopropionate + H+  (cytosol)
   Genes: DPYSL3 or DPYSL2 or DPYS
   Evidence: PMID 2827580

58. HMR_4470, EC 1.3.1.2
   H+ + NADH + thymine -> dihydrothymine + NAD+  (cytosol)
   Genes: DPYD
   Evidence: PMID 1260500, 8615641

59. HMR_4736, EC 3.5.2.2
   dihydrothymine + H2O -> 3-ureidoisobutyrate + H+  (cytosol)
   Genes: DPYS
   Evidence: PMID 17065093

60. HMR_4819, EC 3.5.1.6
   3-ureidoisobutyrate + H+ + H2O -> CO2 + D-3-amino-isobutanoate + NH3  (cytosol)
   Genes: UPB1
   Evidence: PMID 10542323, 3678231

61. Beta-Ureidopropionase (D-3-Amino-Isobutanoate Forming) (BUP2), EC 3.5.1.6
   3-ureidoisobutyrate + 2 H+ + H2O -> CO2 + D-3-amino-isobutanoate + NH4+  (cytosol)
   Genes: UPB1
   Evidence: PMID 11508704, 5773299

62. HMR_4471, EC 1.3.1.2
   H+ + NADH + thymine -> dihydrothymine + NAD+  (mitochondria)
   Genes: DPYD
   Evidence: PMID 1260500, 8615641

63. HMR_4472, EC 1.3.1.2
   H+ + NADPH + thymine -> dihydrothymine + NADP+  (cytosol)
   Genes: DPYD
   Evidence: PMID 15450176

64. HMR_4577, EC 2.4.2.10
   orotidine-5-phosphate + PPi <-> orotate + PRPP  (cytosol)
   Genes: UMPS
   Evidence: PMID 6338005

65. HMR_4575, EC 1.3.5.2, 1.3.1.14
   (S)-dihydroorotate [cytosol] + ubiquinone [mitochondria] <-> orotate [cytosol] + ubiquinol [mitochondria]
   Genes: DHODH
   Evidence: PMID 184741, 199900, 216313, 2540819, 3733756, 6186531, 7196415, 8925840, 9179295

66. HMR_4608, EC 3.5.2.3
   (S)-dihydroorotate + H2O <-> H+ + N-carbamoyl-L-aspartate  (cytosol)
   Genes: CAD
   Evidence: PMID 2903106, 4831620

67. HMR_4672, EC 3.5.4.13
   dCTP + H2O -> dUTP + NH3  (cytosol)

68. DUTP Diphosphatase (DUTPDP), EC 3.6.1.-, 3.6.1.23, 3.6.1.9
   dUTP + H2O -> dUMP + H+ + PPi  (cytosol)

69. HMR_5415, EC 1.17.4.1
   dADP + H2O + mitooxidized thioredoxin -> ADP + mitothioredoxin  (mitochondria)
   Genes: (RRM1 and TXN2 and RRM2 and RRM2B) or (RRM1 and RRM2 and RRM2B and TXN)
   Evidence: PMID 5553404, 5671058

70. HMR_5417, EC 1.8.1.9
   H+ + mitooxidized thioredoxin + NADPH -> mitothioredoxin + NADP+  (mitochondria)
   Genes: TXNRD1 or TXNRD2 or TXNRD3
   Evidence: PMID 5553404, 5671058

71. HMR_6622, EC 1.17.4.1
   thioredoxin + UTP -> dUTP + H2O + oxidized thioredoxin  (nucleus)
   Genes: (RRM1 and TXN2 and RRM2 and RRM2B) or (RRM1 and RRM2 and RRM2B and TXN)
   Evidence: PMID 6997299, 8483833

72. HMR_6624, EC 2.7.1.21
   deoxyuridine + dGTP -> dGDP + dUMP + H+  (mitochondria)
   Genes: TK2
   Evidence: PMID 11812127

73. HMR_5416, EC 1.17.4.1
   dGDP + H2O + mitooxidized thioredoxin -> GDP + mitothioredoxin  (mitochondria)
   Genes: (RRM1 and TXN2 and RRM2 and RRM2B) or (RRM1 and RRM2 and RRM2B and TXN)
   Evidence: PMID 5553404, 5671058

74. HMR_8072
   2-deoxy-D-ribose-1-phosphate + H2O -> deoxyribose + Pi  (cytosol)

75. HMR_8637
   cytosine + H2O -> NH3 + uracil  (cytosol)

76. 2-Deoxyguanosine 5-Triphosphate Pyrophosphohydrolase (r0410), EC 3.6.1.19
   H2O + dGTP <-> H+ + PPi + dGMP  (extracellular)
   Genes: ITPA
   Evidence: PMID 15652174, 16752921, 17095758

77. DTTP Nucleotidohydrolase (r0497), EC 3.6.1.39
   H2O + dTTP <-> H+ + Pi + dTDP  (extracellular)
   Genes: ENTPD1 or ENTPD3 or ENTPD8
   Evidence: PMID 1320895, 6097526, 6297538

78. DTDP Diphosphohydrolase (r0494), EC 3.6.1.5
   H2O + dTDP <-> H+ + Pi + dTMP  (extracellular)
   Genes: ENTPD1 or ENTPD3 or ENTPD8
   Evidence: PMID 15652174, 16752921, 17095758